Galactose metabolism in Vigna angularis var. angularis

Class: Carbohydrate metabolism. Proteins placed by automatic annotation (unreviewed entries).

Member: UDP-glucose 4-epimerase (EC 5.1.3.2). Genes: Vigan.01G043200 (VIGAN_01043200, A0A0S3QXD3), Vigan.01G057100 (VIGAN_01057100, A0A0S3QXN4), Vigan.01G536100 (VIGAN_01536100, A0A0S3R9Y0), Vigan.10G226600 (VIGAN_10226600, A0A0S3T667)
  UDP-alpha-D-glucose = UDP-alpha-D-galactose [RHEA:22168]
